A KEGG organism pathway
Organism: Ruania alkalisoli (Prokaryotes > Bacteria > Actinomycetota > Ruania)
Genes are placed on KEGG's reference pathway by orthology. The organism may not use every step.

Reaction sequence 1
1) Phosphoenolpyruvate + CO2 => Oxaloacetate. Orthophosphate + Oxaloacetate <=> H2O + Phosphoenolpyruvate + CO2 (R00345, EC 4.1.1.31). Catalysed by phosphoenolpyruvate carboxylase: IM660_06485.
2) Oxaloacetate => (S)-Malate. (S)-Malate + NAD+ <=> Oxaloacetate + NADH + H+ (R00342, EC 1.1.1.37). Catalysed by malate dehydrogenase: IM660_05415.

Reaction sequence 2 (genes listed for only part of it)
1) CO2 + D-Ribulose 1,5-bisphosphate => 3-Phospho-D-glycerate. Reaction R00024. No gene is listed for this step.
2) 3-Phospho-D-glycerate => 3-Phospho-D-glyceroyl phosphate. ATP + 3-Phospho-D-glycerate <=> ADP + 3-Phospho-D-glyceroyl phosphate (R01512, EC 2.7.2.3). Catalysed by phosphoglycerate kinase: IM660_09105.
3) 3-Phospho-D-glyceroyl phosphate => D-Glyceraldehyde 3-phosphate. D-Glyceraldehyde 3-phosphate + Orthophosphate + NAD+ <=> 3-Phospho-D-glyceroyl phosphate + NADH + H+ (R01061, EC 1.2.1.12). Catalysed by glyceraldehyde 3-phosphate dehydrogenase (phosphorylating): gap (IM660_09100).
4) D-Glyceraldehyde 3-phosphate <=> Glycerone phosphate (R01015, EC 5.3.1.1). Catalysed by triosephosphate isomerase (TIM): IM660_09110.
5) D-Glyceraldehyde 3-phosphate + Glycerone phosphate => D-Fructose 1,6-bisphosphate. D-Fructose 1,6-bisphosphate <=> Glycerone phosphate + D-Glyceraldehyde 3-phosphate (R01068, EC 4.1.2.13). Catalysed by fructose-bisphosphate aldolase, class II: fbaA (IM660_16900), IM660_02315, IM660_08575, IM660_11520.
6) D-Fructose 1,6-bisphosphate => D-Fructose 6-phosphate. D-Fructose 1,6-bisphosphate + H2O <=> D-Fructose 6-phosphate + Orthophosphate (R00762, EC 3.1.3.11). Catalysed by fructose-1,6-bisphosphatase II: glpX (IM660_18060).
7) D-Fructose 6-phosphate + D-Glyceraldehyde 3-phosphate <=> D-Erythrose 4-phosphate + D-Xylulose 5-phosphate (R01067, EC 2.2.1.1). Catalysed by transketolase: IM660_17700, IM660_17705, IM660_09150.
8) D-Erythrose 4-phosphate + Glycerone phosphate => Sedoheptulose 1,7-bisphosphate. Sedoheptulose 1,7-bisphosphate <=> Glycerone phosphate + D-Erythrose 4-phosphate (R01829, EC 4.1.2.13). Catalysed by fructose-bisphosphate aldolase, class II: fbaA, IM660_02315, IM660_08575, IM660_11520.
9) From the product of step 7: D-Erythrose 4-phosphate + D-Fructose 6-phosphate => Sedoheptulose 7-phosphate + D-Glyceraldehyde 3-phosphate. Sedoheptulose 7-phosphate + D-Glyceraldehyde 3-phosphate <=> D-Erythrose 4-phosphate + D-Fructose 6-phosphate (R08575, EC 2.2.1.2). Catalysed by transaldolase: tal (IM660_09145).
10) From the product of step 8: Sedoheptulose 1,7-bisphosphate => Sedoheptulose 7-phosphate. Reaction R01845. No gene is listed for this step.
11) Sedoheptulose 7-phosphate + D-Glyceraldehyde 3-phosphate <=> D-Ribose 5-phosphate + D-Xylulose 5-phosphate (R01641, EC 2.2.1.1). Catalysed by transketolase: IM660_17700, IM660_17705, IM660_09150.
12) D-Ribose 5-phosphate <=> D-Ribulose 5-phosphate (R01056, EC 5.3.1.6). Catalysed by ribose 5-phosphate isomerase B: IM660_02235, IM660_06990.
13) From the product of step 11: D-Xylulose 5-phosphate => D-Ribulose 5-phosphate. D-Ribulose 5-phosphate <=> D-Xylulose 5-phosphate (R01529, EC 5.1.3.1). Catalysed by ribulose-phosphate 3-epimerase: rpe (IM660_09755).
14) D-Ribulose 5-phosphate => D-Ribulose 1,5-bisphosphate. Reaction R01523. No gene is listed for this step.

Further reactions
  Pyruvate => Phosphoenolpyruvate. ATP + Pyruvate + Orthophosphate <=> AMP + Phosphoenolpyruvate + Diphosphate (R00206, EC 2.7.9.1). Catalysed by pyruvate, orthophosphate dikinase: IM660_05975.

This pathway is Carbon fixation in photosynthetic organisms - Ruania alkalisoli.
KEGG pathway halt00710
Class: Metabolism > Energy metabolism

Modules complete in this genome
  CAM (Crassulacean acid metabolism), dark (M00168)
